A KEGG organism pathway
Organism: Pseudothermotoga lettingae (Prokaryotes > Bacteria > Thermotogota > Pseudothermotoga)
Genes are placed on KEGG's reference pathway by orthology. The organism may not use every step.

[Reaction sequence 1]
1) L-Serine => O-Acetyl-L-serine. L-Serine + Acetyl-CoA <=> O-Acetyl-L-serine + CoA (R00586, EC 2.3.1.30). Catalysed by serine O-acetyltransferase: Tlet_0974.
2) O-Acetyl-L-serine + Hydrogen sulfide => L-Cysteine. O-Acetyl-L-serine + Hydrogen sulfide <=> L-Cysteine + Acetate (R00897, EC 2.5.1.47). Catalysed by cysteine synthase: Tlet_0973.

[Further reactions]
- 3'-Phosphoadenylyl sulfate => Adenylyl sulfate. 3'-Phosphoadenylyl sulfate + H2O <=> Adenylyl sulfate + Orthophosphate (R00508, EC 3.1.3.7). Catalysed by bifunctional oligoribonuclease and PAP phosphatase NrnA: Tlet_0742.

[Compounds on the reference map, across all species]
Acetate; 3'-Phosphoadenylyl sulfate; Adenosine 3',5'-bisphosphate; Sulfate; L-Serine; Sulfur; Sulfite; L-Cysteine; L-Homocysteine; Adenylyl sulfate; L-Homoserine; Hydrogen sulfide; Thiosulfate; Cystathionine; O-Acetyl-L-serine; O-Acetyl-L-homoserine; O-Succinyl-L-homoserine; Trithionate

The pathway described above: Sulfur metabolism - Pseudothermotoga lettingae
KEGG pathway tle00920
Class: Metabolism > Energy metabolism

[Modules complete in this genome]
- Cysteine biosynthesis, serine => cysteine (M00021)
